Beta-ketoadipate pathway in Mycolicibacterium vaccae ATCC 25954

Class: Aromatic compound metabolism. Proteins placed by automatic annotation (unreviewed entries).

Sub-pathway: 5-oxo-4,5-dihydro-2-furylacetate from catechol
Step 3 of 3: muconolactone Delta-isomerase (EC 5.3.3.4). Genes: MVAC_09327 (K0UZ37)
  (S)-muconolactone = (4,5-dihydro-5-oxofuran-2-yl)-acetate [RHEA:12348]
